A KEGG organism pathway
Organism: Carlito syrichta (Philippine tarsier) (Eukaryotes > Animals > Mammals > Primates)
The steps and any description are KEGG's general ones. This genome's genes are matched to them by orthology.

Reactions
  Sulfate <=> Adenylyl sulfate. ATP + Sulfate <=> Diphosphate + Adenylyl sulfate (R00529, EC 2.7.7.4). Catalysed by 3'-phosphoadenosine 5'-phosphosulfate synthase: PAPSS1 (103258323), PAPSS2 (103274299).
  Adenylyl sulfate => 3'-Phosphoadenylyl sulfate. ATP + Adenylyl sulfate <=> ADP + 3'-Phosphoadenylyl sulfate (R00509, EC 2.7.1.25). Catalysed by 3'-phosphoadenosine 5'-phosphosulfate synthase: PAPSS1, PAPSS2.
  3'-Phosphoadenylyl sulfate => Adenylyl sulfate. 3'-Phosphoadenylyl sulfate + H2O <=> Adenylyl sulfate + Orthophosphate (R00508, EC 3.1.3.7). Catalysed by 3'(2'), 5'-bisphosphate nucleotidase: BPNT1 (103257616); Golgi-resident PAP phosphatase: BPNT2 (103249415).
  Sulfite => Sulfate. Sulfite + Oxygen + H2O <=> Sulfate + Hydrogen peroxide (R00533, EC 1.8.3.1). Catalysed by sulfite oxidase: SUOX (103266416).
  Hydrogen sulfide => S-Sulfanylglutathione. Hydrogen sulfide + Glutathione + Quinone <=> S-Sulfanylglutathione + Hydroquinone (R11929, EC 1.8.5.8). Catalysed by eukaryotic sulfide quinone oxidoreductase: SQOR (103271193).
  S-Sulfanylglutathione => Sulfite. S-Sulfanylglutathione + Oxygen + H2O <=> Glutathione + Sulfite (R08678, EC 1.13.11.18). Catalysed by sulfur dioxygenase: ETHE1 (103252631).
  Methanethiol => Hydrogen sulfide. Methanethiol + Oxygen + H2O <=> Hydrogen sulfide + Formaldehyde + Hydrogen peroxide (R01851, EC 1.8.3.4). Catalysed by methanethiol oxidase: SELENBP1 (103274340).
  Thiosulfate => Sulfite. Thiosulfate + Cyanide ion <=> Sulfite + Thiocyanate (R01931, EC 2.8.1.1). Catalysed by thiosulfate/3-mercaptopyruvate sulfurtransferase: TST (103258623).

Compounds on the reference map, across all species
Acetate; Succinate; 3'-Phosphoadenylyl sulfate; Adenosine 3',5'-bisphosphate; Sulfate; L-Serine; L-Methionine; Acetaldehyde; Sulfur; Sulfite; L-Cysteine; L-Homocysteine; Propanoate; Adenylyl sulfate; Taurine; L-Homoserine; Hydrogen sulfide; Thiosulfate; Methanethiol; Acrylic acid; Dimethyl sulfide; Propenoyl-CoA; O-Acetyl-L-serine; 3-Hydroxypropanoate; O-Succinyl-L-homoserine; 4-Methylthio-2-oxobutanoic acid; Trithionate; Tetrathionate; S-Methyl-L-methionine; 2-(Methylthio)ethanesulfonate; S,S-Dimethyl-beta-propiothetin; 3-(Methylthio)propanoate; Dimethyl sulfone; Dimethyl sulfoxide; Methanesulfonic acid; Alkanesulfonate; S-Sulfanylglutathione; Polysulfide; 3-(Methylthio)propanoyl-CoA; 3-(Methylthio)acryloyl-CoA; (2R)-2-Hydroxy-4-(methylsulfanyl)butanoate; (2R)-4-(Dimethylsulfaniumyl)-2-hydroxybutanoate; Protein-trisulfide; 3-Aminopropyl(dimethyl)sulfanium; 3-Dimethylsulfoniopropionaldehyde

Name of this pathway: Sulfur metabolism - Carlito syrichta (Philippine tarsier)
KEGG pathway csyr00920
Class: Metabolism > Energy metabolism

Sulfur is an essential element for life and the metabolism of organic sulfur compounds plays an important role in the global sulfur cycle. Sulfur occurs in various oxidation states ranging from +6 in sulfate to -2 in sulfide (H2S). Sulfate reduction can occur in both an energy consuming assimilatory pathway and an energy producing dissimilatory pathway. The assimilatory pathway, which is found in a wide range of organisms, produces reduced sulfur compounds for the biosynthesis of S-containing amino acids and does not lead to direct excretion of sulfide. In the dissimilatory pathway, which is restricted to obligatory anaerobic bacterial and archaeal lineages, sulfate (or sulfur) is the terminal electron acceptor of the respiratory chain producing large quantities of inorganic sulfide. Both pathways start from the activation of sulfate by reaction with ATP to form adenylyl sulfate (APS). In the assimilatory pathway APS is converted to 3'-phosphoadenylyl sulfate (PAPS) and then reduced to sulfite, and sulfite is further reduced to sulfide by the assimilatory sulfite reductase. In the dissimilatory pathway APS is directly reduced to sulfite, and sulfite is further reduced to sulfide by the dissimilatory sulfite reductase. The capacity for oxidation of sulfur is quite widespread among bacteria and archaea, comprising phototrophs and chemolithoautotrophs. The SOX (sulfur-oxidation) system is a well-known sulfur oxidation pathway and is found in both photosynthetic and non-photosynthetic sulfur-oxidizing bacteria. Green sulfur bacteria and purple sulfur bacteria carry out anoxygenic photosynthesis with reduced sulfur compounds such as sulfide and elemental sulfur, as well as thiosulfate (in some species with the SOX system), as the electron donor for photoautotrophic growth. In some chemolithoautotrophic sulfur oxidizers (such as Thiobacillus denitrificans), it has been suggested that dissimilatory sulfur reduction enzymes operate in the reverse direction, forming a sulfur oxidation pathway from sulfite to APS and then to sulfate.

Related pathways
  Glycine, serine and threonine metabolism; Cysteine and methionine metabolism; Propanoate metabolism
